One subsystem of 16bestgem Fucus serratus MALE, a genome-scale metabolic model of Fucus serratus: 11 reactions and 72 genes.

1. 2-Phospho-D-glycerate hydro-lyase
   2-phospho-D-glycerate ⇌ phosphoenolpyruvate + H2O  (cytosol)
   Genes: (F_serratus_M_contig61_16826_1) or (F_serratus_M_contig470_14143_1) or (F_serratus_M_contig927_20651_1) or (F_serratus_M_contig201_6053_1)

2. ATP:pyruvate O2-phosphotransferase
   H+ + phosphoenolpyruvate + ADP → pyruvate + ATP  (cytosol)
   Genes: (F_serratus_M_contig78_19041_1) or (F_serratus_M_contig1294_2165_1) or (F_serratus_M_contig470_14142_1) or (F_serratus_M_contig213_6602_1)

3. 2-Phospho-D-glycerate 2,3-phosphomutase
   2-phospho-D-glycerate ⇌ 3-phospho-D-glycerate  (cytosol)
   Genes: (F_serratus_M_contig12_1545_1 and F_serratus_M_contig847_19848_1) or (F_serratus_M_contig12_1545_1) or (F_serratus_M_contig513_15061_1) or (F_serratus_M_contig495_14664_1) or (F_serratus_M_contig23_7223_1) or (F_serratus_M_contig2298_7178_1) or (F_serratus_M_contig418_12913_1) or (F_serratus_M_contig1247_1872_1) or (F_serratus_M_contig5075_14965_1) or (F_serratus_M_contig786_19121_1) or (F_serratus_M_contig3503_11248_1)

4. ATP:3-phospho-D-glycerate 1-phosphotransferase
   3-phospho-D-glycerate + ATP ⇌ 3-phospho-D-glyceroyl phosphate + ADP  (cytosol)
   Genes: (F_serratus_M_contig796_19243_1) or (F_serratus_M_contig1408_2940_1) or (F_serratus_M_contig519_15200_1) or (F_serratus_M_contig99_21190_1) or (F_serratus_M_contig410_12691_1) or (F_serratus_M_contig251_8016_1) or (F_serratus_M_contig1389_2794_1) or (F_serratus_M_contig37_11748_1) or (F_serratus_M_contig796_19243_1 and F_serratus_M_contig1408_2940_1) or (F_serratus_M_contig1389_2794_1 and F_serratus_M_contig978_21074_1)

5. D-Glyceraldehyde-3-phosphate:NAD+ oxidoreductase(phosphorylating)
   D-glyceraldehyde 3-phosphate + phosphate + NAD+ ⇌ H+ + 3-phospho-D-glyceroyl phosphate + NADH  (cytosol)
   Genes: (F_serratus_M_contig16_3979_1) or (F_serratus_M_contig38_11949_1 and F_serratus_M_contig38_11950_1) or (F_serratus_M_contig3443_11042_1) or (F_serratus_M_contig107_688_1) or (F_serratus_M_contig207_6356_1) or (F_serratus_M_contig472_14192_1) or (F_serratus_M_contig1217_1691_1 and F_serratus_M_contig5193_15217_1) or (F_serratus_M_contig3443_11042_1 and F_serratus_M_contig472_14192_1)

6. 2-Phospho-D-glycerate 2,3-phosphomutase
   2-phospho-D-glycerate ⇌ 3-phospho-D-glycerate  (cytosol)
   Genes: (F_serratus_M_contig2298_7178_1) or (F_serratus_M_contig661_17603_1) or (F_serratus_M_contig23_7223_1) or (F_serratus_M_contig418_12913_1) or (F_serratus_M_contig848_19867_1) or (F_serratus_M_contig5075_14965_1) or (F_serratus_M_contig12_1545_1 and F_serratus_M_contig847_19848_1) or (F_serratus_M_contig513_15061_1) or (F_serratus_M_contig12_1545_1)

7. beta-D-Glucose 6-phosphate ketol-isomerase
   α-D-glucose 6-phosphate ⇌ β-D-fructofuranose 6-phosphate  (cytosol)
   Genes: (F_serratus_M_contig439_13421_1) or (F_serratus_M_contig604_16721_1) or (F_serratus_M_contig71_18296_1) or (F_serratus_M_contig22_6839_1) or (F_serratus_M_contig604_16721_1 and F_serratus_M_contig439_13421_1)

8. 6-phosphofructokinase
   ATP + β-D-fructofuranose 6-phosphate → H+ + ADP + β-D-fructofuranose 1,6-bisphosphate  (cytosol)
   Genes: (F_serratus_M_contig1379_2752_1 and F_serratus_M_contig2165_6734_1) or (F_serratus_M_contig754_18804_1) or (F_serratus_M_contig754_18804_1 and F_serratus_M_contig680_17862_1) or (F_serratus_M_contig680_17862_1) or (F_serratus_M_contig274_8805_1)

9. 1,6-Diphosphofructose aldolase
   β-D-fructofuranose 1,6-bisphosphate ⇌ D-glyceraldehyde 3-phosphate + glycerone phosphate  (cytosol)
   Genes: (F_serratus_M_contig446_13576_1) or (F_serratus_M_contig558_15855_1) or (F_serratus_M_contig430_13212_1) or (F_serratus_M_contig853_19918_1) or (F_serratus_M_contig221_6890_1) or (F_serratus_M_contig1510_3532_1 and F_serratus_M_contig685_17904_1) or (F_serratus_M_contig344_11020_1 and F_serratus_M_contig4690_14108_1) or (F_serratus_M_contig961_20949_1) or (F_serratus_M_contig1625_4138_1) or (F_serratus_M_contig3_9730_1) or (F_serratus_M_contig221_6890_1 and F_serratus_M_contig344_11020_1 and F_serratus_M_contig4690_14108_1) or (F_serratus_M_contig137_2726_1)

10. D-Glyceraldehyde-3-phosphate ketol-isomerase
   D-glyceraldehyde 3-phosphate ⇌ glycerone phosphate  (cytosol)
   Genes: (F_serratus_M_contig1217_1691_1 and F_serratus_M_contig5193_15217_1) or (F_serratus_M_contig3443_11042_1) or (F_serratus_M_contig79_19153_1) or (F_serratus_M_contig1389_2794_1)

11. D-fructose 1,6-diphosphatase
   β-D-fructofuranose 1,6-bisphosphate + H2O → β-D-fructofuranose 6-phosphate + phosphate  (cytosol)
   Genes: (F_serratus_M_contig408_12614_1) or (F_serratus_M_contig3003_9755_1) or (F_serratus_M_contig1410_2967_1) or (F_serratus_M_contig408_12614_1 and F_serratus_M_contig3003_9755_1) or (F_serratus_M_contig187_5331_1) or (F_serratus_M_contig4078_12609_1 and F_serratus_M_contig805_19455_1) or (F_serratus_M_contig280_8994_1) or (F_serratus_M_contig431_13232_1) or (F_serratus_M_contig248_7892_1) or (F_serratus_M_contig431_13232_1 and F_serratus_M_contig4514_13733_1)

Genes: F_serratus_M_contig61_16826_1, F_serratus_M_contig470_14143_1, F_serratus_M_contig927_20651_1, F_serratus_M_contig201_6053_1, F_serratus_M_contig12_1545_1, F_serratus_M_contig847_19848_1, F_serratus_M_contig513_15061_1, F_serratus_M_contig495_14664_1, F_serratus_M_contig23_7223_1, F_serratus_M_contig2298_7178_1, F_serratus_M_contig418_12913_1, F_serratus_M_contig1247_1872_1, F_serratus_M_contig5075_14965_1, F_serratus_M_contig786_19121_1, F_serratus_M_contig3503_11248_1, F_serratus_M_contig1379_2752_1, F_serratus_M_contig2165_6734_1, F_serratus_M_contig754_18804_1, F_serratus_M_contig680_17862_1, F_serratus_M_contig274_8805_1, F_serratus_M_contig446_13576_1, F_serratus_M_contig558_15855_1, F_serratus_M_contig430_13212_1, F_serratus_M_contig853_19918_1, F_serratus_M_contig221_6890_1, F_serratus_M_contig1510_3532_1, F_serratus_M_contig685_17904_1, F_serratus_M_contig344_11020_1, F_serratus_M_contig4690_14108_1, F_serratus_M_contig961_20949_1, F_serratus_M_contig1625_4138_1, F_serratus_M_contig3_9730_1, F_serratus_M_contig137_2726_1, F_serratus_M_contig408_12614_1, F_serratus_M_contig3003_9755_1, F_serratus_M_contig1410_2967_1, F_serratus_M_contig187_5331_1, F_serratus_M_contig4078_12609_1, F_serratus_M_contig805_19455_1, F_serratus_M_contig280_8994_1, F_serratus_M_contig431_13232_1, F_serratus_M_contig248_7892_1, F_serratus_M_contig4514_13733_1, F_serratus_M_contig16_3979_1, F_serratus_M_contig38_11949_1, F_serratus_M_contig38_11950_1, F_serratus_M_contig3443_11042_1, F_serratus_M_contig107_688_1, F_serratus_M_contig207_6356_1, F_serratus_M_contig472_14192_1, F_serratus_M_contig1217_1691_1, F_serratus_M_contig5193_15217_1, F_serratus_M_contig78_19041_1, F_serratus_M_contig1294_2165_1, F_serratus_M_contig470_14142_1, F_serratus_M_contig213_6602_1, F_serratus_M_contig439_13421_1, F_serratus_M_contig604_16721_1, F_serratus_M_contig71_18296_1, F_serratus_M_contig22_6839_1, F_serratus_M_contig796_19243_1, F_serratus_M_contig1408_2940_1, F_serratus_M_contig519_15200_1, F_serratus_M_contig99_21190_1, F_serratus_M_contig410_12691_1, F_serratus_M_contig251_8016_1, F_serratus_M_contig1389_2794_1, F_serratus_M_contig37_11748_1, F_serratus_M_contig978_21074_1, F_serratus_M_contig661_17603_1, F_serratus_M_contig848_19867_1, F_serratus_M_contig79_19153_1

Subsystem: glycolysis I (from glucose 6-phosphate)